MapMan bin: Phytohormone action > gibberellin > modification and degradation > gibberellin modification enzyme (ELA)
Species: Digitaria exilis
Database: MapMan bin assignment (PLAZA 5.0)
Identifier: 11.6.3.1
Parent bin: Phytohormone action > gibberellin > modification and degradation

Genes assigned to this bin (6):
- Dexi2A01G0037020
- Dexi3A01G0001080
- Dexi3A01G0020720
- Dexi3B01G0001190
- Dexi3B01G0021250
- Dexi3A01G0001070
